# Purine metabolism - Virgibacillus necropolis
KEGG pathway vne00230
Organism: Virgibacillus necropolis (Prokaryotes > Bacteria > Bacilli > Virgibacillus)
Genes are placed on KEGG's reference pathway by orthology. The organism may not use every step.
Class: Metabolism > Nucleotide metabolism

De novo purine biosynthesis, PRPP + glutamine => IMP (module M00048, complete in this genome)
Step 1: 5-Phospho-alpha-D-ribose 1-diphosphate + L-Glutamine => 5-Phosphoribosylamine. 5-Phosphoribosylamine + Diphosphate + L-Glutamate <=> L-Glutamine + 5-Phospho-alpha-D-ribose 1-diphosphate + H2O (R01072, EC 2.4.2.14). Catalysed by amidophosphoribosyltransferase: CFK40_19300.
Step 2: 5-Phosphoribosylamine => 5'-Phosphoribosylglycinamide. ATP + 5-Phosphoribosylamine + Glycine <=> ADP + Orthophosphate + 5'-Phosphoribosylglycinamide (R04144, EC 6.3.4.13). Catalysed by phosphoribosylamine---glycine ligase: CFK40_19280.
Step 3: 5'-Phosphoribosylglycinamide => 5'-Phosphoribosyl-N-formylglycinamide. 10-Formyltetrahydrofolate + 5'-Phosphoribosylglycinamide <=> Tetrahydrofolate + 5'-Phosphoribosyl-N-formylglycinamide (R04325, EC 2.1.2.2). Catalysed by phosphoribosylglycinamide formyltransferase 1: CFK40_19290.
Step 4: 5'-Phosphoribosyl-N-formylglycinamide => 2-(Formamido)-N1-(5'-phosphoribosyl)acetamidine. ATP + 5'-Phosphoribosyl-N-formylglycinamide + L-Glutamine + H2O <=> ADP + Orthophosphate + 2-(Formamido)-N1-(5'-phosphoribosyl)acetamidine + L-Glutamate (R04463, EC 6.3.5.3). Catalysed by phosphoribosylformylglycinamidine synthase subunit PurS: CFK40_19315; phosphoribosylformylglycinamidine synthase subunit PurQ / glutaminase: CFK40_19310; phosphoribosylformylglycinamidine synthase subunit PurL: CFK40_19305.
Step 5: 2-(Formamido)-N1-(5'-phosphoribosyl)acetamidine => Aminoimidazole ribotide. ATP + 2-(Formamido)-N1-(5'-phosphoribosyl)acetamidine <=> ADP + Orthophosphate + Aminoimidazole ribotide (R04208, EC 6.3.3.1). Catalysed by phosphoribosylformylglycinamidine cyclo-ligase: CFK40_19295.
Step 6: Aminoimidazole ribotide => 5-Carboxyamino-1-(5-phospho-D-ribosyl)imidazole. ATP + Aminoimidazole ribotide + HCO3- <=> ADP + Orthophosphate + 5-Carboxyamino-1-(5-phospho-D-ribosyl)imidazole (R07404, EC 6.3.4.18). Catalysed by 5-(carboxyamino)imidazole ribonucleotide synthase: CFK40_19330.
Step 7: 5-Carboxyamino-1-(5-phospho-D-ribosyl)imidazole <=> 1-(5-Phospho-D-ribosyl)-5-amino-4-imidazolecarboxylate (R07405, EC 5.4.99.18). Catalysed by 5-(carboxyamino)imidazole ribonucleotide mutase: purE (CFK40_19335).
Step 8: 1-(5-Phospho-D-ribosyl)-5-amino-4-imidazolecarboxylate <=> 1-(5'-Phosphoribosyl)-5-amino-4-(N-succinocarboxamide)-imidazole. ATP + 1-(5-Phospho-D-ribosyl)-5-amino-4-imidazolecarboxylate + L-Aspartate <=> ADP + Orthophosphate + 1-(5'-Phosphoribosyl)-5-amino-4-(N-succinocarboxamide)-imidazole (R04591, EC 6.3.2.6). Catalysed by phosphoribosylaminoimidazole-succinocarboxamide synthase: CFK40_19320.
Step 9: 1-(5'-Phosphoribosyl)-5-amino-4-(N-succinocarboxamide)-imidazole <=> 1-(5'-Phosphoribosyl)-5-amino-4-imidazolecarboxamide. 1-(5'-Phosphoribosyl)-5-amino-4-(N-succinocarboxamide)-imidazole <=> Fumarate + 1-(5'-Phosphoribosyl)-5-amino-4-imidazolecarboxamide (R04559, EC 4.3.2.2). Catalysed by adenylosuccinate lyase: CFK40_19325.
Step 10: 1-(5'-Phosphoribosyl)-5-amino-4-imidazolecarboxamide => 1-(5'-Phosphoribosyl)-5-formamido-4-imidazolecarboxamide. 10-Formyltetrahydrofolate + 1-(5'-Phosphoribosyl)-5-amino-4-imidazolecarboxamide <=> Tetrahydrofolate + 1-(5'-Phosphoribosyl)-5-formamido-4-imidazolecarboxamide (R04560, EC 2.1.2.3). Catalysed by phosphoribosylaminoimidazolecarboxamide formyltransferase / IMP cyclohydrolase: CFK40_19285.
Step 11: 1-(5'-Phosphoribosyl)-5-formamido-4-imidazolecarboxamide <=> IMP. IMP + H2O <=> 1-(5'-Phosphoribosyl)-5-formamido-4-imidazolecarboxamide (R01127, EC 3.5.4.10). Catalysed by phosphoribosylaminoimidazolecarboxamide formyltransferase / IMP cyclohydrolase: CFK40_19285.

Guanine ribonucleotide biosynthesis, IMP => GDP,GTP (module M00050, complete in this genome)
Step 1: IMP => Xanthosine 5'-phosphate. IMP + NAD+ + H2O <=> Xanthosine 5'-phosphate + NADH + H+ (R01130, EC 1.1.1.205). Catalysed by IMP dehydrogenase: CFK40_01585.
Step 2: Xanthosine 5'-phosphate => GMP. ATP + Xanthosine 5'-phosphate + Ammonia <=> AMP + Diphosphate + GMP (R01230, EC 6.3.5.2). Catalysed by GMP synthase (glutamine-hydrolysing): CFK40_19375. Alternatively: ATP + Xanthosine 5'-phosphate + L-Glutamine + H2O <=> AMP + Diphosphate + GMP + L-Glutamate (R01231, EC 6.3.5.2). Catalysed by GMP synthase (glutamine-hydrolysing): CFK40_19375.
Step 3: GMP <=> GDP. ATP + GMP <=> ADP + GDP (R00332, EC 2.7.4.8). Catalysed by guanylate kinase: CFK40_17945.
Step 4: GDP <=> GTP. ATP + GDP <=> ADP + GTP (R00330, EC 2.7.4.6). Catalysed by nucleoside-diphosphate kinase: CFK40_11060.

Adenine ribonucleotide biosynthesis, IMP => ADP,ATP (module M00049, complete in this genome)
Step 1: IMP => N6-(1,2-Dicarboxyethyl)-AMP. GTP + IMP + L-Aspartate <=> GDP + Orthophosphate + N6-(1,2-Dicarboxyethyl)-AMP (R01135, EC 6.3.4.4). Catalysed by adenylosuccinate synthase: CFK40_01790.
Step 2: N6-(1,2-Dicarboxyethyl)-AMP => AMP. N6-(1,2-Dicarboxyethyl)-AMP <=> Fumarate + AMP (R01083, EC 4.3.2.2). Catalysed by adenylosuccinate lyase: CFK40_19325.
Step 3: AMP <=> ADP. ATP + AMP <=> 2 ADP (R00127, EC 2.7.4.3). Catalysed by adenylate kinase: CFK40_00855.
Step 4: ADP <=> ATP. ATP + NDP <=> ADP + Nucleoside triphosphate (R00331, EC 2.7.4.6). Catalysed by nucleoside-diphosphate kinase: CFK40_11060.

Deoxyribonucleotide biosynthesis, ADP/GDP/CDP/UDP => dATP/dGTP/dCTP/dUTP (module M00053, complete in this genome)
Step 1: ADP => dADP. dADP + Thioredoxin disulfide + H2O <=> Thioredoxin + ADP (R02017, EC 1.17.4.1). Catalysed by ribonucleoside-diphosphate reductase alpha chain: CFK40_09675, CFK40_09680, CFK40_20150; ribonucleoside-diphosphate reductase beta chain: CFK40_20145.
Step 2: dADP <=> dATP. ATP + dADP <=> ADP + dATP (R01137, EC 2.7.4.6). Catalysed by nucleoside-diphosphate kinase: CFK40_11060.
Step 3: New starting compound: GDP => dGDP. dGDP + Thioredoxin disulfide + H2O <=> GDP + Thioredoxin (R02019, EC 1.17.4.1). Catalysed by ribonucleoside-diphosphate reductase alpha chain: CFK40_09675, CFK40_09680, CFK40_20150; ribonucleoside-diphosphate reductase beta chain: CFK40_20145.
Step 4: dGDP <=> dGTP. ATP + dGDP <=> ADP + dGTP (R01857, EC 2.7.4.6). Catalysed by nucleoside-diphosphate kinase: CFK40_11060.
Step 5: New starting compound: CDP => dCDP. dCDP + Thioredoxin disulfide + H2O <=> Thioredoxin + CDP (R02024, EC 1.17.4.1). Catalysed by ribonucleoside-diphosphate reductase alpha chain: CFK40_09675, CFK40_09680, CFK40_20150; ribonucleoside-diphosphate reductase beta chain: CFK40_20145.
Step 6: dCDP => dCTP. ATP + dCDP <=> ADP + dCTP (R02326, EC 2.7.4.6). Catalysed by nucleoside-diphosphate kinase: CFK40_11060.
Step 7: New starting compound: UDP => dUDP. dUDP + Thioredoxin disulfide + H2O <=> Thioredoxin + UDP (R02018, EC 1.17.4.1). Catalysed by ribonucleoside-diphosphate reductase alpha chain: CFK40_09675, CFK40_09680, CFK40_20150; ribonucleoside-diphosphate reductase beta chain: CFK40_20145.
Step 8: dUDP => dUTP. ATP + dUDP <=> ADP + dUTP (R02331, EC 2.7.4.6). Catalysed by nucleoside-diphosphate kinase: CFK40_11060.

Adenine ribonucleotide degradation, AMP => Urate (module M00958, partly present)
Step 1: AMP => IMP. Reaction R00181. No gene is listed for this step.
Step 2: IMP => Inosine. IMP + H2O <=> Inosine + Orthophosphate (R01126, EC 3.1.3.5). Catalysed by 5'-nucleotidase: CFK40_07455.
Step 3: From the substrate of step 1: AMP => Adenosine. AMP + H2O <=> Adenosine + Orthophosphate (R00183, EC 3.1.3.5). Catalysed by 5'-nucleotidase: CFK40_07455.
Step 4: Adenosine => Inosine. Adenosine + H2O <=> Inosine + Ammonia (R01560, EC 3.5.4.4). Catalysed by purine-nucleoside/S-methyl-5'-thioadenosine phosphorylase / adenosine deaminase: CFK40_12885.
Step 5: Inosine <=> Hypoxanthine. Inosine + Orthophosphate <=> Hypoxanthine + alpha-D-Ribose 1-phosphate (R01863, EC 2.4.2.1). Catalysed by purine-nucleoside phosphorylase: CFK40_10775; purine-nucleoside phosphorylase: deoD (CFK40_07605); purine-nucleoside/S-methyl-5'-thioadenosine phosphorylase / adenosine deaminase: CFK40_12885.
Step 6: Hypoxanthine => Xanthine. Reaction R01768 or R01769. No gene is listed for this step.
Step 7: Xanthine => Urate. Reaction R02103 or R02107. No gene is listed for this step.

Guanine ribonucleotide degradation, GMP => Urate (module M00959, partly present)
Step 1: GMP => Guanosine. GMP + H2O <=> Guanosine + Orthophosphate (R01227, EC 3.1.3.5). Catalysed by 5'-nucleotidase: CFK40_07455.
Step 2: Guanosine <=> Guanine. Guanosine + Orthophosphate <=> Guanine + alpha-D-Ribose 1-phosphate (R02147, EC 2.4.2.1). Catalysed by purine-nucleoside phosphorylase: CFK40_10775; purine-nucleoside phosphorylase: deoD; purine-nucleoside/S-methyl-5'-thioadenosine phosphorylase / adenosine deaminase: CFK40_12885.
Step 3: Guanine => Xanthine. Reaction R01676. No gene is listed for this step.
Step 4: Xanthine => Urate. Reaction R02103 or R02107. No gene is listed for this step.

Further reactions
* (S)-Allantoin <=> Allantoate. (S)-Allantoin + H2O <=> Allantoate (R02425, EC 3.5.2.5). Catalysed by allantoinase: allB (CFK40_14800), CFK40_15775, CFK40_17810, allB (CFK40_17815).
* D-Ribose 5-phosphate => 5-Phospho-alpha-D-ribose 1-diphosphate. ATP + D-Ribose 5-phosphate <=> AMP + 5-Phospho-alpha-D-ribose 1-diphosphate (R01049, EC 2.7.6.1). Catalysed by ribose-phosphate pyrophosphokinase: CFK40_01350.
* 1-(5'-Phosphoribosyl)-5-amino-4-imidazolecarboxamide <=> 5-Amino-4-imidazolecarboxyamide. 1-(5'-Phosphoribosyl)-5-amino-4-imidazolecarboxamide + Diphosphate <=> 5-Amino-4-imidazolecarboxyamide + 5-Phospho-alpha-D-ribose 1-diphosphate (R04378, EC 2.4.2.7). Catalysed by adenine phosphoribosyltransferase: CFK40_08935.
* Adenine => Hypoxanthine. Adenine + H2O <=> Hypoxanthine + Ammonia (R01244, EC 3.5.4.2). Catalysed by adenine deaminase: CFK40_15105, CFK40_19275.
* Hypoxanthine => IMP. IMP + Diphosphate <=> Hypoxanthine + 5-Phospho-alpha-D-ribose 1-diphosphate (R01132, EC 2.4.2.8). Catalysed by hypoxanthine phosphoribosyltransferase: hpt (CFK40_01245).
* Adenine <=> Deoxyadenosine. Deoxyadenosine + Orthophosphate <=> Adenine + 2-Deoxy-D-ribose 1-phosphate (R02557, EC 2.4.2.1). Catalysed by purine-nucleoside phosphorylase: CFK40_10775; purine-nucleoside phosphorylase: deoD.
* Deoxyadenosine => dAMP. ATP + Deoxyadenosine <=> ADP + dAMP (R02089, EC 2.7.1.76). Catalysed by deoxyadenosine/deoxycytidine kinase: CFK40_01550.
* dAMP <=> dADP. ATP + dAMP <=> ADP + dADP (R01547, EC 2.7.4.3). Catalysed by adenylate kinase: CFK40_00855.
* dAMP <=> Deoxyadenosine. dAMP + H2O <=> Deoxyadenosine + Orthophosphate (R02088, EC 3.1.3.5). Catalysed by 5'-nucleotidase: CFK40_07455.
* Deoxyinosine <=> Hypoxanthine. Deoxyinosine + Orthophosphate <=> Hypoxanthine + 2-Deoxy-D-ribose 1-phosphate (R02748, EC 2.4.2.1). Catalysed by purine-nucleoside phosphorylase: CFK40_10775; purine-nucleoside phosphorylase: deoD.
* AMP <=> Adenine. AMP + Diphosphate <=> Adenine + 5-Phospho-alpha-D-ribose 1-diphosphate (R00190, EC 2.4.2.7). Catalysed by adenine phosphoribosyltransferase: CFK40_08935.
* Inosine => Hypoxanthine. Inosine + H2O <=> Hypoxanthine + D-Ribose (R01770, EC 3.2.2.1). Catalysed by purine nucleosidase: CFK40_06945.
* Adenosine => Adenine. Adenosine + H2O <=> Adenine + D-Ribose (R01245, EC 3.2.2.1). Catalysed by purine nucleosidase: CFK40_06945.
* Adenosine <=> Adenine. Adenosine + Orthophosphate <=> Adenine + alpha-D-Ribose 1-phosphate (R01561, EC 2.4.2.1). Catalysed by purine-nucleoside phosphorylase: CFK40_10775; purine-nucleoside phosphorylase: deoD; purine-nucleoside/S-methyl-5'-thioadenosine phosphorylase / adenosine deaminase: CFK40_12885.
* Xanthine => Xanthosine 5'-phosphate. Xanthosine 5'-phosphate + Diphosphate <=> Xanthine + 5-Phospho-alpha-D-ribose 1-diphosphate (R02142, EC 2.4.2.22, 2.4.2.8). Catalysed by hypoxanthine phosphoribosyltransferase: hpt; xanthine phosphoribosyltransferase: CFK40_19340.
* Xanthosine 5'-phosphate => Xanthosine. Xanthosine 5'-phosphate + H2O <=> Xanthosine + Orthophosphate (R02719, EC 3.1.3.5). Catalysed by 5'-nucleotidase: CFK40_07455.
* Xanthosine => Xanthine. Xanthosine + H2O <=> Xanthine + D-Ribose (R02143, EC 3.2.2.1). Catalysed by purine nucleosidase: CFK40_06945.
* Xanthosine <=> Xanthine. Xanthosine + Orthophosphate <=> Xanthine + alpha-D-Ribose 1-phosphate (R02297, EC 2.4.2.1). Catalysed by purine-nucleoside phosphorylase: CFK40_10775; purine-nucleoside phosphorylase: deoD.
* Allantoate => (S)-Ureidoglycine. Allantoate + H2O <=> (S)-Ureidoglycine + Ammonia + CO2 (R02423, EC 3.5.3.9). Catalysed by allantoate deiminase: CFK40_14815, CFK40_17705, CFK40_17860.
* (S)-Ureidoglycine => (S)-Ureidoglycolate. (S)-Ureidoglycine + H2O <=> (S)-Ureidoglycolate + Ammonia (R05554, EC 3.5.3.26). Catalysed by (S)-ureidoglycine aminohydrolase: CFK40_17840.
* Urea => HCO3- + Ammonia. Urea + 2 H2O <=> HCO3- + 2 Ammonia (R13420, EC 3.5.1.5). Catalysed by urease subunit alpha: ureC (CFK40_19015); urease subunit beta: CFK40_19020; urease subunit gamma: CFK40_19025.
* (S)-Ureidoglycolate => Oxalureate. (S)-Ureidoglycolate + NAD+ <=> Oxalureate + NADH + H+ (R02935, EC 1.1.1.350). Catalysed by ureidoglycolate dehydrogenase (NAD+): CFK40_17830, CFK40_17835.
* Carbamoyl phosphate => HCO3- + Ammonia. ATP + Ammonia + HCO3- <=> ADP + Carbamoyl phosphate + H2O (R00150, EC 2.7.2.2). Catalysed by carbamate kinase: arcC (CFK40_17845).
* (S)-Ureidoglycolate => Oxalureate. (S)-Ureidoglycolate + NADP+ <=> Oxalureate + NADPH + H+ (R02936, EC 1.1.1.154). Catalysed by ureidoglycolate dehydrogenase (NAD+): CFK40_17830, CFK40_17835.
* (S)-Ureidoglycine => Glycine + Oxalureate. (S)-Ureidoglycine + Glyoxylate <=> Glycine + Oxalureate (R10908, EC 2.6.1.112). Catalysed by (S)-ureidoglycine---glyoxylate transaminase: CFK40_17795.
* GMP => IMP. IMP + Ammonia + NADP+ <=> GMP + NADPH + H+ (R01134, EC 1.7.1.7). Catalysed by GMP reductase: guaC (CFK40_14660).
* Guanosine => Guanine. Guanosine + H2O <=> Guanine + D-Ribose (R01677, EC 3.2.2.1). Catalysed by purine nucleosidase: CFK40_06945.
* Guanine => GMP. GMP + Diphosphate <=> Guanine + 5-Phospho-alpha-D-ribose 1-diphosphate (R01229, EC 2.4.2.22, 2.4.2.8). Catalysed by hypoxanthine phosphoribosyltransferase: hpt; xanthine phosphoribosyltransferase: CFK40_19340.
* dGTP => dGMP. dGTP + H2O <=> dGMP + Diphosphate (R01855, EC 3.6.1.-). Catalysed by XTP/dITP diphosphohydrolase: CFK40_08650.
* dGMP <=> Deoxyguanosine. dGMP + H2O <=> Deoxyguanosine + Orthophosphate (R01968, EC 3.1.3.5). Catalysed by 5'-nucleotidase: CFK40_07455.
* Deoxyguanosine <=> dGMP. ATP + Deoxyguanosine <=> ADP + dGMP (R01967, EC 2.7.1.113). Catalysed by deoxyguanosine kinase: CFK40_01545.
* dGMP <=> dGDP. ATP + dGMP <=> ADP + dGDP (R02090, EC 2.7.4.8). Catalysed by guanylate kinase: CFK40_17945.
* N6-Succino-2-amino-2'-deoxyadenylate => dZMP. N6-Succino-2-amino-2'-deoxyadenylate <=> dZMP + Fumarate (R12851, EC 4.3.2.2). Catalysed by adenylosuccinate lyase: CFK40_19325.
* dZMP => dZDP. dZMP + ATP <=> dZDP + ADP (R12852, EC 2.7.4.8). Catalysed by guanylate kinase: CFK40_17945.
* dZDP => dZTP. dZDP + ATP <=> dZTP + ADP (R12853, EC 2.7.4.6). Catalysed by nucleoside-diphosphate kinase: CFK40_11060.
* Deoxyguanosine <=> Guanine. Deoxyguanosine + Orthophosphate <=> Guanine + 2-Deoxy-D-ribose 1-phosphate (R01969, EC 2.4.2.1). Catalysed by purine-nucleoside phosphorylase: CFK40_10775; purine-nucleoside phosphorylase: deoD.
* GTP => Guanosine 3'-diphosphate 5'-triphosphate. ATP + GTP <=> AMP + Guanosine 3'-diphosphate 5'-triphosphate (R00429, EC 2.7.6.5). Catalysed by GTP diphosphokinase / guanosine-3',5'-bis(diphosphate) 3'-diphosphatase: CFK40_08940; GTP pyrophosphokinase: CFK40_16535.
* Guanosine 3',5'-bis(diphosphate) <=> GDP. Guanosine 3',5'-bis(diphosphate) + H2O <=> GDP + Diphosphate (R00336, EC 3.1.7.2). Catalysed by GTP diphosphokinase / guanosine-3',5'-bis(diphosphate) 3'-diphosphatase: CFK40_08940.
* ITP => IDP. ITP + H2O <=> IDP + Orthophosphate (R00719, EC 3.6.1.73). Catalysed by inosine/xanthosine triphosphatase: yjjX (CFK40_07990).
* IDP <=> ITP. ATP + IDP <=> ADP + ITP (R00722, EC 2.7.4.6). Catalysed by nucleoside-diphosphate kinase: CFK40_11060.
* ITP => IMP. ITP + H2O <=> IMP + Diphosphate (R00720, EC 3.6.1.66). Catalysed by XTP/dITP diphosphohydrolase: CFK40_08650.
* ADP-ribose => D-Ribose 5-phosphate. ADP-ribose + H2O <=> AMP + D-Ribose 5-phosphate (R01054, EC 3.6.1.13, 3.6.1.-). Catalysed by ADP-ribose diphosphatase: CFK40_10735.
* alpha-D-Ribose 1-phosphate <=> D-Ribose 5-phosphate (R01057, EC 5.4.2.2, 5.4.2.7). Catalysed by phosphoglucomutase: CFK40_02775; phosphopentomutase: CFK40_05705, deoB (CFK40_10770).
* XTP => Xanthosine 5'-phosphate. XTP + H2O <=> Xanthosine 5'-phosphate + Diphosphate (R02720, EC 3.6.1.66). Catalysed by XTP/dITP diphosphohydrolase: CFK40_08650.
* dIDP <=> dITP. ATP + dIDP <=> ADP + dITP (R03530, EC 2.7.4.6). Catalysed by nucleoside-diphosphate kinase: CFK40_11060.
* dITP => 2'-Deoxyinosine 5'-phosphate. dITP + H2O <=> 2'-Deoxyinosine 5'-phosphate + Diphosphate (R03531, EC 3.6.1.66). Catalysed by XTP/dITP diphosphohydrolase: CFK40_08650.
* 2',3'-Cyclic AMP => 3'-AMP. 2',3'-Cyclic AMP + H2O <=> 3'-AMP (R03537, EC 3.1.4.16). Catalysed by 2',3'-cyclic-nucleotide 2'-phosphodiesterase / 3'-nucleotidase: CFK40_19960; 2',3'-cyclic-nucleotide 2'-phosphodiesterase: CFK40_11915.
* 3'-AMP => Adenosine. 3'-AMP + H2O <=> Adenosine + Orthophosphate (R01562, EC 3.1.3.6). Catalysed by 2',3'-cyclic-nucleotide 2'-phosphodiesterase / 3'-nucleotidase: CFK40_19960.
* 2',3'-Cyclic GMP => Guanosine 3'-phosphate. 2',3'-Cyclic GMP + H2O <=> Guanosine 3'-phosphate (R05135, EC 3.1.4.16). Catalysed by 2',3'-cyclic-nucleotide 2'-phosphodiesterase / 3'-nucleotidase: CFK40_19960; 2',3'-cyclic-nucleotide 2'-phosphodiesterase: CFK40_11915.
* Guanosine 3'-phosphate => Guanosine. Guanosine 3'-phosphate + H2O <=> Guanosine + Orthophosphate (R02148, EC 3.1.3.6). Catalysed by 2',3'-cyclic-nucleotide 2'-phosphodiesterase / 3'-nucleotidase: CFK40_19960.
* Sulfate => Adenylyl sulfate. ATP + Sulfate <=> Diphosphate + Adenylyl sulfate (R00529, EC 2.7.7.4). Catalysed by sulfate adenylyltransferase: sat (CFK40_18080).
* Adenylyl sulfate => 3'-Phosphoadenylyl sulfate. ATP + Adenylyl sulfate <=> ADP + 3'-Phosphoadenylyl sulfate (R00509, EC 2.7.1.25). Catalysed by adenylylsulfate kinase: cysC (CFK40_18070).

Modules complete in this genome
* De novo purine biosynthesis, PRPP + glutamine => IMP (M00048)
* Adenine ribonucleotide biosynthesis, IMP => ADP,ATP (M00049)
* Guanine ribonucleotide biosynthesis, IMP => GDP,GTP (M00050)
* Deoxyribonucleotide biosynthesis, ADP/GDP/CDP/UDP => dATP/dGTP/dCTP/dUTP (M00053)
* PRPP biosynthesis, ribose-5P => PRPP (M00005)
